Organism: Stakelama tenebrarum. Proteins placed by automatic annotation (unreviewed entries).

Sub-pathway: sirohydrochlorin from precorrin-2
Step 1 of 1: precorrin-2 dehydrogenase (EC 1.3.1.76). Genes: G5C33_02325 (A0A6G6Y1F7)
  precorrin-2 + NAD(+) = sirohydrochlorin + NADH + 2 H(+) [RHEA:15613]

Not placed at a step:
Other members. Genes: cobA (G5C33_12110, A0A6G6Y6W1)

Pathway: siroheme biosynthesis (porphyrin-containing compound metabolism) in Stakelama tenebrarum.
